Organism: Chenopodium quinoa
Source: MapMan bin assignment (MapMan store resource 546)

Genes assigned to this bin (2):
- aur62022473-ra
- aur62037414-ra

MapMan bin: RNA biosynthesis > RNA polymerase II-dependent transcription > RNA polymerase-II assembly and nuclear import > nuclear import factor (GPN2/QQT1)
Identifier: 15.3.1.4
Parent bin: RNA biosynthesis > RNA polymerase II-dependent transcription > RNA polymerase-II assembly and nuclear import
